Chorismate biosynthesis in Agrococcus sediminis

Class: Metabolic intermediate biosynthesis. Proteins placed by automatic annotation (unreviewed entries).

Sub-pathway: chorismate from D-erythrose 4-phosphate and phosphoenolpyruvate
Step 1 of 7: 3-deoxy-7-phosphoheptulonate synthase (EC 2.5.1.54). Genes: FQ330_11185 (A0A5M8Q855)
  D-erythrose 4-phosphate + phosphoenolpyruvate + H2O = 7-phospho-2-dehydro-3-deoxy-D-arabino-heptonate + phosphate [RHEA:14717]
Step 2 of 7: 3-dehydroquinate synthase (EC 4.2.3.4). Genes: aroB (FQ330_06695, A0A5M8QG96)
  7-phospho-2-dehydro-3-deoxy-D-arabino-heptonate = 3-dehydroquinate + phosphate [RHEA:21968]
Step 3 of 7: 3-dehydroquinate dehydratase (EC 4.2.1.10). Genes: aroQ (FQ330_06690, A0A5M8QCJ8)
  3-dehydroquinate = 3-dehydroshikimate + H2O [RHEA:21096]
Step 5 of 7: shikimate kinase (EC 2.7.1.71). Genes: aroK (FQ330_06700, A0A5M8QGB3)
  shikimate + ATP = 3-phosphoshikimate + ADP + H(+) [RHEA:13121]
Step 6 of 7: 3-phosphoshikimate 1-carboxyvinyltransferase (EC 2.5.1.19). Genes: aroA (FQ330_08700, A0A5M8QE61)
  3-phosphoshikimate + phosphoenolpyruvate = 5-O-(1-carboxyvinyl)-3-phosphoshikimate + phosphate [RHEA:21256]
Step 7 of 7: chorismate synthase (EC 4.2.3.5). Genes: aroC (FQ330_06705, A0A5M8QCM3)
  5-O-(1-carboxyvinyl)-3-phosphoshikimate = chorismate + phosphate [RHEA:21020]
